Abscisic acid (ABA) mediated signaling

Organism: Cucumis melo
Source: Plant Reactome R-CML-3899351; GO: abscisic acid-activated signaling pathway (GO:0009738)

Inferred computationally, by protein orthology, from the curated rice pathway; names of forms and residue numbers follow that pathway's proteins.

Parent pathway: ABA biosynthesis and mediated signaling; Response to Drought; HSFA7/ HSFA6B-regulatory network-induced by drought and ABA.; Response to salinity

Steps (the source gives no order; links and order are inferred where one step's product is used by another):

(1) SnRK2 + ATP => phospho-SnRK2 + ADP
Inputs: ATP + Homologues of SnRK2-like
Outputs: ADP + Homologues of phospho-SnRK2 like
Location: cytosol
Catalysed by: Homologues of SnRK2-like, protein kinase activity
Where:
  Homologues of SnRK2-like = any of MELO3C008882.2, LOC103497409, MELO3C018429.2, LOC103498412
  Homologues of phospho-SnRK2 like = any of phospho-MELO3C008882.2, phospho-MELO3C020888.2 (LOC103497409), phospho-MELO3C018429.2, phospho-MELO3C021918.2 (LOC103498412)
  phospho-MELO3C008882.2: with phosphorylated residue
  phospho-MELO3C020888.2 (LOC103497409): with phosphorylated residue
  phospho-MELO3C018429.2: with phosphorylated residue
  phospho-MELO3C021918.2 (LOC103498412): with phosphorylated residue
Next: step 3

(2) CPK6-like + 6 Ca++ -> activated CPK6-like
Inputs: 4 Ca2+ + LOC103492573
Outputs: Activated CPK6 like
Location: cytosol
Negative regulators: PP2C
Where:
  Activated CPK6 like = complex of 4 Ca2+, LOC103492573
  PP2C = any of Homologues of PP2C-30, Homologues of PP2C-like
  Homologues of PP2C-30 = any of LOC103485522, LOC103497127
  Homologues of PP2C-like = any of LOC103488507, LOC103490037
Next: step 3

(3) SLAC1-like + ATP => phospho-SLAC1-like + ATP
Inputs: ATP [cytosol] + LOC103490952 [plasma membrane]
Outputs: ADP [cytosol] + phospho-MELO3C014004.2 (LOC103490952) [plasma membrane]
Catalysed by: Homologues of phospho-SnRK2 like [cytosol], protein kinase activity
Activators (+): Activated CPK6 like [cytosol]
Where:
  phospho-MELO3C014004.2 (LOC103490952): with phosphorylated residue

(4) PP2C and SAPK8 form an PP2C:SAPK8 complex
Inputs: PP2C + Homologues of SnRK2-like
Outputs: PP2C:SnRK2 heterodimer
Location: cytosol
Where:
  PP2C:SnRK2 heterodimer = complex of PP2C, Homologues of SnRK2-like

(5) KAT1-like + ATP -> phospho-KAT1-like + ADP
Inputs: mirk [plasma membrane] + ATP [cytosol]
Outputs: ADP [cytosol] + phospho-MELO3C002718.2 (mirk) [plasma membrane]
Where:
  phospho-MELO3C002718.2 (mirk): with phosphorylated residue

Participating genes (11): LOC103485522, LOC103488507, LOC103490037, LOC103490952, LOC103492573, LOC103497127, LOC103497409, LOC103498412, MELO3C008882.2, MELO3C018429.2, mirk